Pathway: Cationic antimicrobial peptide (CAMP) resistance - Pseudochrobactrum algeriensis
KEGG pathway pscq01503
Organism: Pseudochrobactrum algeriensis (Prokaryotes > Bacteria > Alphaproteobacteria > Pseudochrobactrum)
Projected from a reference pathway through KEGG orthologs, so not all of it need apply to this organism.
Only part of this genome's gene assignments is listed here.
Class: Human Diseases > Drug resistance: antimicrobial

Interactions and regulation (reference wiring, genes placed by orthology)
* Key: -> activation, -| inhibition, => induced expression, =| repressed expression, --- binding, -+- dissociation, ..> indirect effect, -/- lost interaction, ... state change.
* KHQ08_09815 [acrA] --- KHQ08_09810 [acrB]
* the complex of KHQ08_09815 [acrA] + KHQ08_09810 [acrB] --- KHQ08_09085 [tolC]
* lpxA -> KDO2-lipid A

Genes
* lpxA (KHQ08_08260): UDP-N-acetylglucosamine acyltransferase [K00677; EC 2.3.1.129]
* KHQ08_10420: N-acetylmuramoyl-L-alanine amidase [K01448; EC 3.5.1.28]
* KHQ08_09815: efflux RND transporter periplasmic adaptor subunit [K03585]
* KHQ08_08900: phosphoethanolamine--lipid A transferase [K03760; EC 2.7.8.43]
* KHQ08_09085: TolC family outer membrane protein [K12340]
* mprF (KHQ08_08930): phosphatidylglycerol lysyltransferase [K14205; EC 2.3.2.3]
* KHQ08_09810: efflux RND transporter permease subunit [K18138]
